Alternate Carbon Metabolism in Rheinheimera salexigens KH87
Subsystem of EMBL GEMs Rheinheimera salexigens KH87, a genome-scale metabolic model of Rheinheimera salexigens KH87. It holds 43 reactions and 44 genes.
The model file names no subsystems; reactions are grouped by the subsystem or pathway that their identifiers have in BiGG, VMH, KEGG or MetaCyc, so a group may be only a fragment of its pathway.

- D-Ribulose 5-phosphate <-> D-Arabinose 5-phosphate in the cytosol. Arabinose-5-phosphate isomerase (EC 5.3.1.13), encoded by WP_070048165.1.
- N-acetylmuramate 6-phosphate + H2O -> N-Acetyl-D-glucosamine 6-phosphate + D-Lactate in the cytosol. N-acetylmuramate 6-phosphate hydrolase (EC 4.2.1.126), encoded by WP_070048230.1.
- N-Acetyl-D-glucosamine 6-phosphate + H2O -> Acetate + D-Glucosamine 6-phosphate in the cytosol. N-acetylglucosamine-6-phosphate deacetylase (EC 3.5.1.25), encoded by WP_070048313.1.
- Methanol + NAD+ <-> Formaldehyde + H+ + NADH in the cytosol. Alcohol dehydrogenase (methanol) (EC 1.1.1.244), no gene assigned.
- D-Glyceraldehyde + H+ + NADH <-> Glycerol + NAD+ in the cytosol. Alcohol dehydrogenase (glycerol) (EC 1.1.1.72), encoded by WP_070049010.1.
- ATP + Glycerol -> ADP + Glycerol 3-phosphate + H+ in the cytosol. Glycerol kinase (EC 2.7.1.30), encoded by WP_070049021.1.
- Glycerol 3-phosphate + NADP+ <-> Dihydroxyacetone phosphate + H+ + NADPH in the cytosol. Glycerol-3-phosphate dehydrogenase (NADP) (EC 1.1.1.94), encoded by WP_070048535.1.
- Dihydroxyacetone phosphate + H2O -> Dihydroxyacetone + Phosphate in the cytosol. Alkaline phosphatase (EC 3.1.3.2), encoded by WP_083256577.1.
- Butanal + H2O + NAD+ -> Butyrate (n-C4:0) + 2 H+ + NADH in the cytosol. Aldehyde dehydrogenase (butanal, NAD), encoded by WP_070048222.1.
- D Arabinose <-> D-Ribulose in the cytosol. L-fucose isomerase (EC 5.3.1.3), encoded by WP_070050059.1.
- H2O + Cyclic diguanosine monophosphate -> H+ + 5-Phosphoguanylyl(3->5)guanosine in the cytosol. 3,5-cyclic-nucleotide phosphodiesterase, encoded by WP_070047931.1 or WP_070048542.1 or WP_070048676.1 or WP_070049518.1 or WP_070049568.1 or WP_070050411.1 or WP_083256571.1 or WP_083256607.1.
- Butanoyl-CoA + FAD + H2O + NAD+ -> Acetoacetyl-CoA + FADH2 + H+ + NADH in the cytosol. Fatty acid oxidation (Butanoyl-CoA ), encoded by WP_070047869.1 and WP_070050000.1.
- H2O + Sucrose 6-phosphate -> D-Fructose + D-Glucose 6-phosphate in the cytosol. Beta-fructofuranosidase (EC 3.2.1.26), no gene assigned.
- ATP + D-Fructose -> ADP + D-Fructose 6-phosphate + H+ in the cytosol. Hexokinase (D-fructose:ATP) (EC 2.7.1.4), no gene assigned.
- D-Glucose 1-phosphate <-> D-Glucose 6-phosphate in the cytosol. Phosphoglucomutase (EC 5.4.2.5), encoded by WP_070049362.1.
- Formyl-CoA + Oxalate <-> Formate + Oxalyl-CoA in the cytosol. Formyl-CoA Transferase (EC 2.8.3.16), encoded by WP_070049270.1 or WP_070049706.1.
- Hydroxypyruvate <-> 2-Hydroxy-3-oxopropanoate in the cytosol. Hydroxypyruvate isomerase (EC 5.3.1.22), no gene assigned.
- 2-Hydroxy-3-oxopropanoate + H+ + NADH <-> (R)-Glycerate + NAD+ in the cytosol. Tartronate semialdehyde reductase (EC 1.1.1.60), no gene assigned.
- H+ + Hydroxypyruvate + NADH -> (R)-Glycerate + NAD+ in the cytosol. Hydroxypyruvate reductase (NADH) (EC 1.1.1.81), encoded by WP_070048112.1 or WP_070050280.1.
- H2O + L-Lactaldehyde + NAD+ -> 2 H+ + L-Lactate + NADH in the cytosol. Lactaldehyde dehydrogenase (EC 1.2.1.22), encoded by WP_070048222.1.
- H+ + L-Lactaldehyde + NADH <-> (S)-Propane-1,2-diol + NAD+ in the cytosol. Lacaldehyde reductase (S-propane-1,2-diol forming) (EC 1.1.1.77), no gene assigned.
- ATP + CoA + Phenylacetic acid -> AMP + Phenylacetyl-CoA + Diphosphate in the cytosol. Phenylacetate-CoA ligase (EC 6.2.1.30), encoded by WP_070049542.1 or WP_070049713.1.
- H+ + NADPH + O2 + Phenylacetyl-CoA -> H2O + NADP+ + Ring 1,2-epoxyphenylacetyl-CoA in the cytosol. Ring 1,2-phenylacetyl-CoA epoxidase (NADPH), no gene assigned.
- Ring 1,2-epoxyphenylacetyl-CoA <-> 2-oxepin-2(3H)-ylideneacetyl-CoA in the cytosol. Ring 1,2-epoxyphenylacetyl-CoA isomerase (oxepin-CoA forming), encoded by WP_070049488.1.
- 2-oxepin-2(3H)-ylideneacetyl-CoA + 2 H2O + NADP+ -> 3-oxo-5,6-dehydrosuberyl-CoA + 2 H+ + NADPH in the cytosol. Oxepin-CoA hydrolase/ 3-oxo-5,6-dehydrosuberyl-CoA semialdehyde dehydrogenase (NADP+), no gene assigned.
- 3-oxo-5,6-dehydrosuberyl-CoA + CoA -> 2,3-dehydroadipyl-CoA + Acetyl-CoA in the cytosol. 3-oxo-5,6-dehydrosuberyl-CoA thiolase (EC 2.3.1.223), no gene assigned.
- 2,3-dehydroadipyl-CoA + H2O <-> (3S)-3-Hydroxyadipyl-CoA in the cytosol. 2,3-dehydroadipyl-CoA hydratase (EC 4.2.1.17), encoded by WP_070047869.1 or WP_070049509.1 or WP_070049779.1.
- (3S)-3-Hydroxyadipyl-CoA + NAD+ <-> H+ + NADH + 3-Oxoadipyl-CoA in the cytosol. 3-hydroxyadipyl-CoA dehydrogenase (NAD+) (EC 1.1.1.35), no gene assigned.
- 2-Phosphoglycolate + H2O -> Glycolate + Phosphate in the cytosol. Phosphoglycolate phosphatase (EC 3.1.3.18), encoded by WP_070047847.1 or WP_070049970.1.
- D-Mannose 1-phosphate <-> D-Mannose 6-phosphate in the cytosol. Phosphomannomutase (EC 5.4.2.8), encoded by WP_070049951.1.
- Alpha-D-Ribose 1-phosphate <-> Alpha-D-Ribose 5-phosphate in the cytosol. Phosphopentomutase (EC 5.4.2, 5.4.2.2, 5.4.2.7), encoded by WP_070050165.1.
- 2-Deoxy-D-ribose 1-phosphate <-> 2-Deoxy-D-ribose 5-phosphate in the cytosol. Phosphopentomutase 2 (deoxyribose) (EC 5.4.2.7), encoded by WP_070050165.1.
- 2-Deoxy-D-ribose 5-phosphate -> Acetaldehyde + Glyceraldehyde 3-phosphate in the cytosol. Deoxyribose-phosphate aldolase (EC 4.1.2.4), encoded by WP_070049410.1.
- Acetaldehyde + H2O + NAD+ -> Acetate + 2 H+ + NADH in the cytosol. Aldehyde dehydrogenase (acetaldehyde, NAD) (EC 1.2.1.5), encoded by WP_070048222.1.
- UDPglucose <-> UDPgalactose in the cytosol. UDPglucose 4-epimerase (EC 5.1.3.2), encoded by WP_070048791.1 or WP_070048796.1 or WP_070049959.1.
- 4-Methyl-2-oxopentanoate + CoA + Ferredoxin (oxidized form 4:2) <-> CO2 + H+ + Isovaleryl-CoA + Ferredoxin (reduced form 4:2) in the cytosol. 4-methyl-2-oxopentaoate dehydrogenase (ferredoxin), no gene assigned.
- Succinyl-CoA + 3-Methylbutanoic acid <-> Succinate + Isovaleryl-CoA in the cytosol. 3-oxoacid CoA-transferase (Succinyl-CoA: 3-methylbutanoate), no gene assigned.
- Methylisocitrate <-> Pyruvate + Succinate in the cytosol. Methylisocitrate lyase (EC 4.1.3.30), encoded by WP_070049142.1.
- Propanoyl-CoA + Succinate -> Propionate (n-C3:0) + Succinyl-CoA in the cytosol. Propanoyl-CoA: succinate CoA-transferase (EC 2.8.3.1), encoded by WP_070050321.1.
- ATP + CoA + Propionate (n-C3:0) -> ADP + Phosphate + Propanoyl-CoA in the cytosol. Acetate-CoA ligase (ADP-forming) (EC 6.2.1.13), encoded by WP_070049126.1.
- H2O + Oxaloacetate + Propanoyl-CoA -> 2-Methylcitrate + CoA + H+ in the cytosol. 2-methylcitrate synthase (EC 2.3.3.5), encoded by WP_070049143.1.
- 2-Methylcitrate -> Cis-2-Methylaconitate + H2O in the cytosol. 2-methylcitrate dehydratase (EC 4.2.1.79), encoded by WP_070048340.1.
- Cis-2-Methylaconitate + H2O <-> Methylisocitrate in the cytosol. 2-methylisocitrate dehydratase (EC 4.2.1.99), encoded by WP_070048498.1 or WP_070050005.1.

Genes: WP_070048165.1, WP_070049126.1, WP_070048230.1, WP_070048313.1, WP_070049010.1, WP_070048222.1, WP_083256577.1, WP_070050059.1, WP_070047931.1, WP_070048542.1, WP_070048676.1, WP_070049518.1, WP_070049568.1, WP_070050411.1, WP_083256571.1, WP_083256607.1, WP_070047869.1, WP_070049509.1, WP_070049779.1, WP_070049410.1, WP_070050000.1, WP_070049270.1, WP_070049706.1, WP_070048535.1, WP_070049021.1, WP_070048112.1, WP_070050280.1, WP_070048340.1, WP_070049142.1, WP_070049143.1, WP_070048498.1, WP_070050005.1, WP_070049542.1, WP_070049713.1, WP_070047847.1, WP_070049970.1, WP_070049362.1, WP_070049951.1, WP_070050321.1, WP_070050165.1, WP_070049488.1, WP_070048791.1, WP_070048796.1, WP_070049959.1